Organism: Anoxybacillus flavithermus. Proteins placed by automatic annotation (unreviewed entries).

Member: phosphatidylglycerol--prolipoprotein diacylglyceryl transferase (EC 2.5.1.145). Genes: lgt (TAF16_1005, A0A178TF18)
  L-cysteinyl-[prolipoprotein] + a 1,2-diacyl-sn-glycero-3-phospho-(1'-sn-glycerol) = an S-1,2-diacyl-sn-glyceryl-L-cysteinyl-[prolipoprotein] + sn-glycerol 1-phosphate + H(+) [RHEA:56712]

Pathway: lipoprotein biosynthesis (diacylglyceryl transfer) (protein modification) in Anoxybacillus flavithermus.
